BIOMASS (hanpo-GEM): Inositol phosphate metabolism (part 2 of 2)
Organism: Ogataea polymorpha
182 reactions and 15 genes.

100. PI 4-P phosphatase (1-16:1, 2-18:1), ER membrane (r_3165), EC 3.1.3.-
   H2O + 1-phosphatidyl-1D-myo-inositol 4-phosphate (1-16:1, 2-18:1) => phosphate + 1-phosphatidyl-1D-myo-inositol (1-16:1, 2-18:1)  (endoplasmic reticulum membrane)
   Genes: Hanpo2_82309
   Note: Included by getModelFromHomology

101. PI 4-P phosphatase (1-18:0, 2-18:1), ER membrane (r_3166), EC 3.1.3.-
   H2O + 1-phosphatidyl-1D-myo-inositol 4-phosphate (1-18:0, 2-18:1) => phosphate + 1-phosphatidyl-1D-myo-inositol (1-18:0, 2-18:1)  (endoplasmic reticulum membrane)
   Genes: Hanpo2_82309
   Note: Included by getModelFromHomology

102. PI 4-P phosphatase (1-18:1, 2-18:1), ER membrane (r_3167), EC 3.1.3.-
   H2O + 1-phosphatidyl-1D-myo-inositol 4-phosphate (1-18:1, 2-18:1) => phosphate + 1-phosphatidyl-1D-myo-inositol (1-18:1, 2-18:1)  (endoplasmic reticulum membrane)
   Genes: Hanpo2_82309
   Note: Included by getModelFromHomology

103. PI 3,5-P2 phosphatase (1-16:0, 2-16:1), cell envelope (r_3176), EC 3.1.3.-, 3.1.3.36
   H2O + 1-phosphatidyl-1D-myo-inositol 3,5-bisphosphate (1-16:0, 2-16:1) => 1-phosphatidyl-1D-myo-inositol 3-phosphate (1-16:0, 2-16:1) + phosphate  (cell envelope)
   Genes: Hanpo2_17384 or Hanpo2_92152 or Hanpo2_17384 or Hanpo2_92152
   Note: Included by getModelFromHomology

104. PI 3-P phosphatase (1-16:0, 2-16:1), cell envelope (r_3112), EC 3.1.3.-, 3.1.3.36
   H2O + 1-phosphatidyl-1D-myo-inositol 3-phosphate (1-16:0, 2-16:1) => 1-phosphatidyl-1D-myo-inositol (1-16:0, 2-16:1) + phosphate  (cell envelope)
   Genes: Hanpo2_17384 or Hanpo2_92152 or Hanpo2_17384 or Hanpo2_92152
   Note: Included by getModelFromHomology

105. phosphatidylinositol 4-kinase (1-16:0, 2-16:1), cell envelope (r_2820), EC 2.7.1.67
   ATP + 1-phosphatidyl-1D-myo-inositol (1-16:0, 2-16:1) => H+ + ADP + 1-phosphatidyl-1D-myo-inositol 4-phosphate (1-16:0, 2-16:1)  (cell envelope)
   Genes: Hanpo2_13110 or Hanpo2_15090 or Hanpo2_17481
   Note: Included by getModelFromHomology

106. PI 4-P 5-kinase (1-16:0, 2-16:1), cell envelope (r_2868), EC 2.7.1.68
   ATP + 1-phosphatidyl-1D-myo-inositol 4-phosphate (1-16:0, 2-16:1) => H+ + ADP + 1-phosphatidyl-1D-myo-inositol 4,5-bisphosphate (1-16:0, 2-16:1)  (cell envelope)
   Genes: Hanpo2_45305
   Note: Included by getModelFromHomology

107. PI 4,5-P2 phosphatase (1-16:0, 2-16:1), cell envelope (r_3192), EC 3.1.3.-, 3.1.3.36
   1-phosphatidyl-1D-myo-inositol 4,5-bisphosphate (1-16:0, 2-16:1) + H2O => 1-phosphatidyl-1D-myo-inositol 4-phosphate (1-16:0, 2-16:1) + phosphate  (cell envelope)
   Genes: Hanpo2_17384 or Hanpo2_17384 or Hanpo2_92152 or Hanpo2_17384 or Hanpo2_92152
   Note: Included by getModelFromHomology

108. PI 4-P phosphatase (1-16:0, 2-16:1), cell envelope (r_3144), EC 3.1.3.-, 3.1.3.36
   1-phosphatidyl-1D-myo-inositol 4-phosphate (1-16:0, 2-16:1) + H2O => 1-phosphatidyl-1D-myo-inositol (1-16:0, 2-16:1) + phosphate  (cell envelope)
   Genes: Hanpo2_17384 or Hanpo2_92152 or Hanpo2_17384 or Hanpo2_92152
   Note: Included by getModelFromHomology

109. PI 3,5-P2 phosphatase (1-16:1, 2-16:1), cell envelope (r_3177), EC 3.1.3.-, 3.1.3.36
   H2O + 1-phosphatidyl-1D-myo-inositol 3,5-bisphosphate (1-16:1, 2-16:1) => phosphate + 1-phosphatidyl-1D-myo-inositol 3-phosphate (1-16:1, 2-16:1)  (cell envelope)
   Genes: Hanpo2_17384 or Hanpo2_92152 or Hanpo2_17384 or Hanpo2_92152
   Note: Included by getModelFromHomology

110. PI 3-P phosphatase (1-16:1, 2-16:1), cell envelope (r_3113), EC 3.1.3.-, 3.1.3.36
   H2O + 1-phosphatidyl-1D-myo-inositol 3-phosphate (1-16:1, 2-16:1) => 1-phosphatidyl-1D-myo-inositol (1-16:1, 2-16:1) + phosphate  (cell envelope)
   Genes: Hanpo2_17384 or Hanpo2_92152 or Hanpo2_17384 or Hanpo2_92152
   Note: Included by getModelFromHomology

111. phosphatidylinositol 4-kinase (1-16:1, 2-16:1), cell envelope (r_2821), EC 2.7.1.67
   ATP + 1-phosphatidyl-1D-myo-inositol (1-16:1, 2-16:1) => H+ + ADP + 1-phosphatidyl-1D-myo-inositol 4-phosphate (1-16:1, 2-16:1)  (cell envelope)
   Genes: Hanpo2_13110 or Hanpo2_15090 or Hanpo2_17481
   Note: Included by getModelFromHomology

112. PI 4-P 5-kinase (1-16:1, 2-16:1), cell envelope (r_2869), EC 2.7.1.68
   ATP + 1-phosphatidyl-1D-myo-inositol 4-phosphate (1-16:1, 2-16:1) => H+ + ADP + 1-phosphatidyl-1D-myo-inositol 4,5-bisphosphate (1-16:1, 2-16:1)  (cell envelope)
   Genes: Hanpo2_45305
   Note: Included by getModelFromHomology

113. PI 4,5-P2 phosphatase (1-16:1, 2-16:1), cell envelope (r_3193), EC 3.1.3.-, 3.1.3.36
   1-phosphatidyl-1D-myo-inositol 4,5-bisphosphate (1-16:1, 2-16:1) + H2O => 1-phosphatidyl-1D-myo-inositol 4-phosphate (1-16:1, 2-16:1) + phosphate  (cell envelope)
   Genes: Hanpo2_17384 or Hanpo2_17384 or Hanpo2_92152 or Hanpo2_17384 or Hanpo2_92152
   Note: Included by getModelFromHomology

114. PI 4-P phosphatase (1-16:1, 2-16:1), cell envelope (r_3145), EC 3.1.3.-, 3.1.3.36
   1-phosphatidyl-1D-myo-inositol 4-phosphate (1-16:1, 2-16:1) + H2O => 1-phosphatidyl-1D-myo-inositol (1-16:1, 2-16:1) + phosphate  (cell envelope)
   Genes: Hanpo2_17384 or Hanpo2_92152 or Hanpo2_17384 or Hanpo2_92152
   Note: Included by getModelFromHomology

115. PI 3,5-P2 phosphatase (1-18:0, 2-16:1), cell envelope (r_3178), EC 3.1.3.-, 3.1.3.36
   H2O + 1-phosphatidyl-1D-myo-inositol 3,5-bisphosphate (1-18:0, 2-16:1) => phosphate + 1-phosphatidyl-1D-myo-inositol 3-phosphate (1-18:0, 2-16:1)  (cell envelope)
   Genes: Hanpo2_17384 or Hanpo2_92152 or Hanpo2_17384 or Hanpo2_92152
   Note: Included by getModelFromHomology

116. PI 3-P phosphatase (1-18:0, 2-16:1), cell envelope (r_3114), EC 3.1.3.-, 3.1.3.36
   H2O + 1-phosphatidyl-1D-myo-inositol 3-phosphate (1-18:0, 2-16:1) => 1-phosphatidyl-1D-myo-inositol (1-18:0, 2-16:1) + phosphate  (cell envelope)
   Genes: Hanpo2_17384 or Hanpo2_92152 or Hanpo2_17384 or Hanpo2_92152
   Note: Included by getModelFromHomology

117. phosphatidylinositol 4-kinase (1-18:0, 2-16:1), cell envelope (r_2822), EC 2.7.1.67
   ATP + 1-phosphatidyl-1D-myo-inositol (1-18:0, 2-16:1) => H+ + ADP + 1-phosphatidyl-1D-myo-inositol 4-phosphate (1-18:0, 2-16:1)  (cell envelope)
   Genes: Hanpo2_13110 or Hanpo2_15090 or Hanpo2_17481
   Note: Included by getModelFromHomology

118. PI 4-P 5-kinase (1-18:0, 2-16:1), cell envelope (r_2870), EC 2.7.1.68
   ATP + 1-phosphatidyl-1D-myo-inositol 4-phosphate (1-18:0, 2-16:1) => H+ + ADP + 1-phosphatidyl-1D-myo-inositol 4,5-bisphosphate (1-18:0, 2-16:1)  (cell envelope)
   Genes: Hanpo2_45305
   Note: Included by getModelFromHomology

119. PI 4,5-P2 phosphatase (1-18:0, 2-16:1), cell envelope (r_3194), EC 3.1.3.-, 3.1.3.36
   1-phosphatidyl-1D-myo-inositol 4,5-bisphosphate (1-18:0, 2-16:1) + H2O => 1-phosphatidyl-1D-myo-inositol 4-phosphate (1-18:0, 2-16:1) + phosphate  (cell envelope)
   Genes: Hanpo2_17384 or Hanpo2_17384 or Hanpo2_92152 or Hanpo2_17384 or Hanpo2_92152
   Note: Included by getModelFromHomology

120. PI 4-P phosphatase (1-18:0, 2-16:1), cell envelope (r_3146), EC 3.1.3.-, 3.1.3.36
   1-phosphatidyl-1D-myo-inositol 4-phosphate (1-18:0, 2-16:1) + H2O => 1-phosphatidyl-1D-myo-inositol (1-18:0, 2-16:1) + phosphate  (cell envelope)
   Genes: Hanpo2_17384 or Hanpo2_92152 or Hanpo2_17384 or Hanpo2_92152
   Note: Included by getModelFromHomology

121. PI 3,5-P2 phosphatase (1-18:1, 2-16:1), cell envelope (r_3179), EC 3.1.3.-, 3.1.3.36
   H2O + 1-phosphatidyl-1D-myo-inositol 3,5-bisphosphate (1-18:1, 2-16:1) => phosphate + 1-phosphatidyl-1D-myo-inositol 3-phosphate (1-18:1, 2-16:1)  (cell envelope)
   Genes: Hanpo2_17384 or Hanpo2_92152 or Hanpo2_17384 or Hanpo2_92152
   Note: Included by getModelFromHomology

122. PI 3-P phosphatase (1-18:1, 2-16:1), cell envelope (r_3115), EC 3.1.3.-, 3.1.3.36
   H2O + 1-phosphatidyl-1D-myo-inositol 3-phosphate (1-18:1, 2-16:1) => 1-phosphatidyl-1D-myo-inositol (1-18:1, 2-16:1) + phosphate  (cell envelope)
   Genes: Hanpo2_17384 or Hanpo2_92152 or Hanpo2_17384 or Hanpo2_92152
   Note: Included by getModelFromHomology

123. phosphatidylinositol 4-kinase (1-18:1, 2-16:1), cell envelope (r_2823), EC 2.7.1.67
   ATP + 1-phosphatidyl-1D-myo-inositol (1-18:1, 2-16:1) => H+ + ADP + 1-phosphatidyl-1D-myo-inositol 4-phosphate (1-18:1, 2-16:1)  (cell envelope)
   Genes: Hanpo2_13110 or Hanpo2_15090 or Hanpo2_17481
   Note: Included by getModelFromHomology

124. PI 4-P 5-kinase (1-18:1, 2-16:1), cell envelope (r_2871), EC 2.7.1.68
   ATP + 1-phosphatidyl-1D-myo-inositol 4-phosphate (1-18:1, 2-16:1) => H+ + ADP + 1-phosphatidyl-1D-myo-inositol 4,5-bisphosphate (1-18:1, 2-16:1)  (cell envelope)
   Genes: Hanpo2_45305
   Note: Included by getModelFromHomology

125. PI 4,5-P2 phosphatase (1-18:1, 2-16:1), cell envelope (r_3195), EC 3.1.3.-, 3.1.3.36
   1-phosphatidyl-1D-myo-inositol 4,5-bisphosphate (1-18:1, 2-16:1) + H2O => 1-phosphatidyl-1D-myo-inositol 4-phosphate (1-18:1, 2-16:1) + phosphate  (cell envelope)
   Genes: Hanpo2_17384 or Hanpo2_17384 or Hanpo2_92152 or Hanpo2_17384 or Hanpo2_92152
   Note: Included by getModelFromHomology

126. PI 4-P phosphatase (1-18:1, 2-16:1), cell envelope (r_3147), EC 3.1.3.-, 3.1.3.36
   1-phosphatidyl-1D-myo-inositol 4-phosphate (1-18:1, 2-16:1) + H2O => 1-phosphatidyl-1D-myo-inositol (1-18:1, 2-16:1) + phosphate  (cell envelope)
   Genes: Hanpo2_17384 or Hanpo2_92152 or Hanpo2_17384 or Hanpo2_92152
   Note: Included by getModelFromHomology

127. PI 3,5-P2 phosphatase (1-16:0, 2-18:1), cell envelope (r_3180), EC 3.1.3.-, 3.1.3.36
   H2O + 1-phosphatidyl-1D-myo-inositol 3,5-bisphosphate (1-16:0, 2-18:1) => phosphate + 1-phosphatidyl-1D-myo-inositol 3-phosphate (1-16:0, 2-18:1)  (cell envelope)
   Genes: Hanpo2_17384 or Hanpo2_92152 or Hanpo2_17384 or Hanpo2_92152
   Note: Included by getModelFromHomology

128. PI 3-P phosphatase (1-16:0, 2-18:1), cell envelope (r_3116), EC 3.1.3.-, 3.1.3.36
   H2O + 1-phosphatidyl-1D-myo-inositol 3-phosphate (1-16:0, 2-18:1) => 1-phosphatidyl-1D-myo-inositol (1-16:0, 2-18:1) + phosphate  (cell envelope)
   Genes: Hanpo2_17384 or Hanpo2_92152 or Hanpo2_17384 or Hanpo2_92152
   Note: Included by getModelFromHomology

129. phosphatidylinositol 4-kinase (1-16:0, 2-18:1), cell envelope (r_2824), EC 2.7.1.67
   ATP + 1-phosphatidyl-1D-myo-inositol (1-16:0, 2-18:1) => H+ + ADP + 1-phosphatidyl-1D-myo-inositol 4-phosphate (1-16:0, 2-18:1)  (cell envelope)
   Genes: Hanpo2_13110 or Hanpo2_15090 or Hanpo2_17481
   Note: Included by getModelFromHomology

130. PI 4-P 5-kinase (1-16:0, 2-18:1), cell envelope (r_2872), EC 2.7.1.68
   ATP + 1-phosphatidyl-1D-myo-inositol 4-phosphate (1-16:0, 2-18:1) => H+ + ADP + 1-phosphatidyl-1D-myo-inositol 4,5-bisphosphate (1-16:0, 2-18:1)  (cell envelope)
   Genes: Hanpo2_45305
   Note: Included by getModelFromHomology

131. PI 4,5-P2 phosphatase (1-16:0, 2-18:1), cell envelope (r_3196), EC 3.1.3.-, 3.1.3.36
   1-phosphatidyl-1D-myo-inositol 4,5-bisphosphate (1-16:0, 2-18:1) + H2O => 1-phosphatidyl-1D-myo-inositol 4-phosphate (1-16:0, 2-18:1) + phosphate  (cell envelope)
   Genes: Hanpo2_17384 or Hanpo2_17384 or Hanpo2_92152 or Hanpo2_17384 or Hanpo2_92152
   Note: Included by getModelFromHomology

132. PI 4-P phosphatase (1-16:0, 2-18:1), cell envelope (r_3148), EC 3.1.3.-, 3.1.3.36
   1-phosphatidyl-1D-myo-inositol 4-phosphate (1-16:0, 2-18:1) + H2O => 1-phosphatidyl-1D-myo-inositol (1-16:0, 2-18:1) + phosphate  (cell envelope)
   Genes: Hanpo2_17384 or Hanpo2_92152 or Hanpo2_17384 or Hanpo2_92152
   Note: Included by getModelFromHomology

133. PI 3,5-P2 phosphatase (1-16:1, 2-18:1), cell envelope (r_3181), EC 3.1.3.-, 3.1.3.36
   H2O + 1-phosphatidyl-1D-myo-inositol 3,5-bisphosphate (1-16:1, 2-18:1) => phosphate + 1-phosphatidyl-1D-myo-inositol 3-phosphate (1-16:1, 2-18:1)  (cell envelope)
   Genes: Hanpo2_17384 or Hanpo2_92152 or Hanpo2_17384 or Hanpo2_92152
   Note: Included by getModelFromHomology

134. PI 3-P phosphatase (1-16:1, 2-18:1), cell envelope (r_3117), EC 3.1.3.-, 3.1.3.36
   H2O + 1-phosphatidyl-1D-myo-inositol 3-phosphate (1-16:1, 2-18:1) => 1-phosphatidyl-1D-myo-inositol (1-16:1, 2-18:1) + phosphate  (cell envelope)
   Genes: Hanpo2_17384 or Hanpo2_92152 or Hanpo2_17384 or Hanpo2_92152
   Note: Included by getModelFromHomology

135. phosphatidylinositol 4-kinase (1-16:1, 2-18:1), cell envelope (r_2825), EC 2.7.1.67
   ATP + 1-phosphatidyl-1D-myo-inositol (1-16:1, 2-18:1) => H+ + ADP + 1-phosphatidyl-1D-myo-inositol 4-phosphate (1-16:1, 2-18:1)  (cell envelope)
   Genes: Hanpo2_13110 or Hanpo2_15090 or Hanpo2_17481
   Note: Included by getModelFromHomology

136. PI 4-P 5-kinase (1-16:1, 2-18:1), cell envelope (r_2873), EC 2.7.1.68
   ATP + 1-phosphatidyl-1D-myo-inositol 4-phosphate (1-16:1, 2-18:1) => H+ + ADP + 1-phosphatidyl-1D-myo-inositol 4,5-bisphosphate (1-16:1, 2-18:1)  (cell envelope)
   Genes: Hanpo2_45305
   Note: Included by getModelFromHomology

137. PI 4,5-P2 phosphatase (1-16:1, 2-18:1), cell envelope (r_3197), EC 3.1.3.-, 3.1.3.36
   1-phosphatidyl-1D-myo-inositol 4,5-bisphosphate (1-16:1, 2-18:1) + H2O => 1-phosphatidyl-1D-myo-inositol 4-phosphate (1-16:1, 2-18:1) + phosphate  (cell envelope)
   Genes: Hanpo2_17384 or Hanpo2_17384 or Hanpo2_92152 or Hanpo2_17384 or Hanpo2_92152
   Note: Included by getModelFromHomology

138. PI 4-P phosphatase (1-16:1, 2-18:1), cell envelope (r_3149), EC 3.1.3.-, 3.1.3.36
   1-phosphatidyl-1D-myo-inositol 4-phosphate (1-16:1, 2-18:1) + H2O => 1-phosphatidyl-1D-myo-inositol (1-16:1, 2-18:1) + phosphate  (cell envelope)
   Genes: Hanpo2_17384 or Hanpo2_92152 or Hanpo2_17384 or Hanpo2_92152
   Note: Included by getModelFromHomology

139. PI 3,5-P2 phosphatase (1-18:0, 2-18:1), cell envelope (r_3182), EC 3.1.3.-, 3.1.3.36
   H2O + 1-phosphatidyl-1D-myo-inositol 3,5-bisphosphate (1-18:0, 2-18:1) => phosphate + 1-phosphatidyl-1D-myo-inositol 3-phosphate (1-18:0, 2-18:1)  (cell envelope)
   Genes: Hanpo2_17384 or Hanpo2_92152 or Hanpo2_17384 or Hanpo2_92152
   Note: Included by getModelFromHomology

140. PI 3-P phosphatase (1-18:0, 2-18:1), cell envelope (r_3118), EC 3.1.3.-, 3.1.3.36
   H2O + 1-phosphatidyl-1D-myo-inositol 3-phosphate (1-18:0, 2-18:1) => 1-phosphatidyl-1D-myo-inositol (1-18:0, 2-18:1) + phosphate  (cell envelope)
   Genes: Hanpo2_17384 or Hanpo2_92152 or Hanpo2_17384 or Hanpo2_92152
   Note: Included by getModelFromHomology

141. phosphatidylinositol 4-kinase (1-18:0, 2-18:1), cell envelope (r_2826), EC 2.7.1.67
   ATP + 1-phosphatidyl-1D-myo-inositol (1-18:0, 2-18:1) => H+ + ADP + 1-phosphatidyl-1D-myo-inositol 4-phosphate (1-18:0, 2-18:1)  (cell envelope)
   Genes: Hanpo2_13110 or Hanpo2_15090 or Hanpo2_17481
   Note: Included by getModelFromHomology

142. PI 4-P 5-kinase (1-18:0, 2-18:1), cell envelope (r_2874), EC 2.7.1.68
   ATP + 1-phosphatidyl-1D-myo-inositol 4-phosphate (1-18:0, 2-18:1) => H+ + ADP + 1-phosphatidyl-1D-myo-inositol 4,5-bisphosphate (1-18:0, 2-18:1)  (cell envelope)
   Genes: Hanpo2_45305
   Note: Included by getModelFromHomology

143. PI 4,5-P2 phosphatase (1-18:0, 2-18:1), cell envelope (r_3198), EC 3.1.3.-, 3.1.3.36
   1-phosphatidyl-1D-myo-inositol 4,5-bisphosphate (1-18:0, 2-18:1) + H2O => 1-phosphatidyl-1D-myo-inositol 4-phosphate (1-18:0, 2-18:1) + phosphate  (cell envelope)
   Genes: Hanpo2_17384 or Hanpo2_17384 or Hanpo2_92152 or Hanpo2_17384 or Hanpo2_92152
   Note: Included by getModelFromHomology

144. PI 4-P phosphatase (1-18:0, 2-18:1), cell envelope (r_3150), EC 3.1.3.-, 3.1.3.36
   1-phosphatidyl-1D-myo-inositol 4-phosphate (1-18:0, 2-18:1) + H2O => 1-phosphatidyl-1D-myo-inositol (1-18:0, 2-18:1) + phosphate  (cell envelope)
   Genes: Hanpo2_17384 or Hanpo2_92152 or Hanpo2_17384 or Hanpo2_92152
   Note: Included by getModelFromHomology

145. PI 3,5-P2 phosphatase (1-18:1, 2-18:1), cell envelope (r_3183), EC 3.1.3.-, 3.1.3.36
   H2O + 1-phosphatidyl-1D-myo-inositol 3,5-bisphosphate (1-18:1, 2-18:1) => phosphate + 1-phosphatidyl-1D-myo-inositol 3-phosphate (1-18:1, 2-18:1)  (cell envelope)
   Genes: Hanpo2_17384 or Hanpo2_92152 or Hanpo2_17384 or Hanpo2_92152
   Note: Included by getModelFromHomology

146. PI 3-P phosphatase (1-18:1, 2-18:1), cell envelope (r_3119), EC 3.1.3.-, 3.1.3.36
   H2O + 1-phosphatidyl-1D-myo-inositol 3-phosphate (1-18:1, 2-18:1) => 1-phosphatidyl-1D-myo-inositol (1-18:1, 2-18:1) + phosphate  (cell envelope)
   Genes: Hanpo2_17384 or Hanpo2_92152 or Hanpo2_17384 or Hanpo2_92152
   Note: Included by getModelFromHomology

147. phosphatidylinositol 4-kinase (1-18:1, 2-18:1), cell envelope (r_2827), EC 2.7.1.67
   ATP + 1-phosphatidyl-1D-myo-inositol (1-18:1, 2-18:1) => H+ + ADP + 1-phosphatidyl-1D-myo-inositol 4-phosphate (1-18:1, 2-18:1)  (cell envelope)
   Genes: Hanpo2_13110 or Hanpo2_15090 or Hanpo2_17481
   Note: Included by getModelFromHomology

148. PI 4-P 5-kinase (1-18:1, 2-18:1), cell envelope (r_2875), EC 2.7.1.68
   ATP + 1-phosphatidyl-1D-myo-inositol 4-phosphate (1-18:1, 2-18:1) => H+ + ADP + 1-phosphatidyl-1D-myo-inositol 4,5-bisphosphate (1-18:1, 2-18:1)  (cell envelope)
   Genes: Hanpo2_45305
   Note: Included by getModelFromHomology

149. PI 4,5-P2 phosphatase (1-18:1, 2-18:1), cell envelope (r_3199), EC 3.1.3.-, 3.1.3.36
   1-phosphatidyl-1D-myo-inositol 4,5-bisphosphate (1-18:1, 2-18:1) + H2O => 1-phosphatidyl-1D-myo-inositol 4-phosphate (1-18:1, 2-18:1) + phosphate  (cell envelope)
   Genes: Hanpo2_17384 or Hanpo2_17384 or Hanpo2_92152 or Hanpo2_17384 or Hanpo2_92152
   Note: Included by getModelFromHomology

150. PI 4-P phosphatase (1-18:1, 2-18:1), cell envelope (r_3151), EC 3.1.3.-, 3.1.3.36
   1-phosphatidyl-1D-myo-inositol 4-phosphate (1-18:1, 2-18:1) + H2O => 1-phosphatidyl-1D-myo-inositol (1-18:1, 2-18:1) + phosphate  (cell envelope)
   Genes: Hanpo2_17384 or Hanpo2_92152 or Hanpo2_17384 or Hanpo2_92152
   Note: Included by getModelFromHomology

151. PI 3,5-P2 phosphatase (1-16:0, 2-16:1), cytoplasm (r_3184), EC 3.1.3.-, 3.1.3.36
   H2O + 1-phosphatidyl-1D-myo-inositol 3,5-bisphosphate (1-16:0, 2-16:1) => phosphate + 1-phosphatidyl-1D-myo-inositol 3-phosphate (1-16:0, 2-16:1)  (cytoplasm)
   Genes: Hanpo2_17384 or Hanpo2_92152 or Hanpo2_17384 or Hanpo2_92152
   Note: Included by getModelFromHomology

152. PI 3-P phosphatase (1-16:0, 2-16:1), cytoplasm (r_3120), EC 3.1.3.-, 3.1.3.36, 3.1.3.64
   H2O + 1-phosphatidyl-1D-myo-inositol 3-phosphate (1-16:0, 2-16:1) => phosphate + 1-phosphatidyl-1D-myo-inositol (1-16:0, 2-16:1)  (cytoplasm)
   Genes: Hanpo2_94126 or Hanpo2_17384 or Hanpo2_92152 or Hanpo2_17384 or Hanpo2_92152
   Note: Included by getModelFromHomology

153. PI 3,5-P2 phosphatase (1-16:1, 2-16:1), cytoplasm (r_3185), EC 3.1.3.-, 3.1.3.36
   H2O + 1-phosphatidyl-1D-myo-inositol 3,5-bisphosphate (1-16:1, 2-16:1) => phosphate + 1-phosphatidyl-1D-myo-inositol 3-phosphate (1-16:1, 2-16:1)  (cytoplasm)
   Genes: Hanpo2_17384 or Hanpo2_92152 or Hanpo2_17384 or Hanpo2_92152
   Note: Included by getModelFromHomology

154. PI 3-P phosphatase (1-16:1, 2-16:1), cytoplasm (r_3121), EC 3.1.3.-, 3.1.3.36, 3.1.3.64
   H2O + 1-phosphatidyl-1D-myo-inositol 3-phosphate (1-16:1, 2-16:1) => phosphate + 1-phosphatidyl-1D-myo-inositol (1-16:1, 2-16:1)  (cytoplasm)
   Genes: Hanpo2_94126 or Hanpo2_17384 or Hanpo2_92152 or Hanpo2_17384 or Hanpo2_92152
   Note: Included by getModelFromHomology

155. PI 3,5-P2 phosphatase (1-18:0, 2-16:1), cytoplasm (r_3186), EC 3.1.3.-, 3.1.3.36
   H2O + 1-phosphatidyl-1D-myo-inositol 3,5-bisphosphate (1-18:0, 2-16:1) => phosphate + 1-phosphatidyl-1D-myo-inositol 3-phosphate (1-18:0, 2-16:1)  (cytoplasm)
   Genes: Hanpo2_17384 or Hanpo2_92152 or Hanpo2_17384 or Hanpo2_92152
   Note: Included by getModelFromHomology

156. PI 3-P phosphatase (1-18:0, 2-16:1), cytoplasm (r_3122), EC 3.1.3.-, 3.1.3.36, 3.1.3.64
   H2O + 1-phosphatidyl-1D-myo-inositol 3-phosphate (1-18:0, 2-16:1) => phosphate + 1-phosphatidyl-1D-myo-inositol (1-18:0, 2-16:1)  (cytoplasm)
   Genes: Hanpo2_94126 or Hanpo2_17384 or Hanpo2_92152 or Hanpo2_17384 or Hanpo2_92152
   Note: Included by getModelFromHomology

157. PI 3,5-P2 phosphatase (1-18:1, 2-16:1), cytoplasm (r_3187), EC 3.1.3.-, 3.1.3.36
   H2O + 1-phosphatidyl-1D-myo-inositol 3,5-bisphosphate (1-18:1, 2-16:1) => phosphate + 1-phosphatidyl-1D-myo-inositol 3-phosphate (1-18:1, 2-16:1)  (cytoplasm)
   Genes: Hanpo2_17384 or Hanpo2_92152 or Hanpo2_17384 or Hanpo2_92152
   Note: Included by getModelFromHomology

158. PI 3-P phosphatase (1-18:1, 2-16:1), cytoplasm (r_3123), EC 3.1.3.-, 3.1.3.36, 3.1.3.64
   H2O + 1-phosphatidyl-1D-myo-inositol 3-phosphate (1-18:1, 2-16:1) => phosphate + 1-phosphatidyl-1D-myo-inositol (1-18:1, 2-16:1)  (cytoplasm)
   Genes: Hanpo2_94126 or Hanpo2_17384 or Hanpo2_92152 or Hanpo2_17384 or Hanpo2_92152
   Note: Included by getModelFromHomology

159. PI 3,5-P2 phosphatase (1-16:0, 2-18:1), cytoplasm (r_3188), EC 3.1.3.-, 3.1.3.36
   H2O + 1-phosphatidyl-1D-myo-inositol 3,5-bisphosphate (1-16:0, 2-18:1) => phosphate + 1-phosphatidyl-1D-myo-inositol 3-phosphate (1-16:0, 2-18:1)  (cytoplasm)
   Genes: Hanpo2_17384 or Hanpo2_92152 or Hanpo2_17384 or Hanpo2_92152
   Note: Included by getModelFromHomology

160. PI 3-P phosphatase (1-16:0, 2-18:1), cytoplasm (r_3124), EC 3.1.3.-, 3.1.3.36, 3.1.3.64
   H2O + 1-phosphatidyl-1D-myo-inositol 3-phosphate (1-16:0, 2-18:1) => phosphate + 1-phosphatidyl-1D-myo-inositol (1-16:0, 2-18:1)  (cytoplasm)
   Genes: Hanpo2_94126 or Hanpo2_17384 or Hanpo2_92152 or Hanpo2_17384 or Hanpo2_92152
   Note: Included by getModelFromHomology

161. PI 3,5-P2 phosphatase (1-16:1, 2-18:1), cytoplasm (r_3189), EC 3.1.3.-, 3.1.3.36
   H2O + 1-phosphatidyl-1D-myo-inositol 3,5-bisphosphate (1-16:1, 2-18:1) => phosphate + 1-phosphatidyl-1D-myo-inositol 3-phosphate (1-16:1, 2-18:1)  (cytoplasm)
   Genes: Hanpo2_17384 or Hanpo2_92152 or Hanpo2_17384 or Hanpo2_92152
   Note: Included by getModelFromHomology

162. PI 3-P phosphatase (1-16:1, 2-18:1), cytoplasm (r_3125), EC 3.1.3.-, 3.1.3.36, 3.1.3.64
   H2O + 1-phosphatidyl-1D-myo-inositol 3-phosphate (1-16:1, 2-18:1) => phosphate + 1-phosphatidyl-1D-myo-inositol (1-16:1, 2-18:1)  (cytoplasm)
   Genes: Hanpo2_94126 or Hanpo2_17384 or Hanpo2_92152 or Hanpo2_17384 or Hanpo2_92152
   Note: Included by getModelFromHomology

163. PI 3,5-P2 phosphatase (1-18:0, 2-18:1), cytoplasm (r_3190), EC 3.1.3.-, 3.1.3.36
   H2O + 1-phosphatidyl-1D-myo-inositol 3,5-bisphosphate (1-18:0, 2-18:1) => phosphate + 1-phosphatidyl-1D-myo-inositol 3-phosphate (1-18:0, 2-18:1)  (cytoplasm)
   Genes: Hanpo2_17384 or Hanpo2_92152 or Hanpo2_17384 or Hanpo2_92152
   Note: Included by getModelFromHomology

164. PI 3-P phosphatase (1-18:0, 2-18:1), cytoplasm (r_3126), EC 3.1.3.-, 3.1.3.36, 3.1.3.64
   H2O + 1-phosphatidyl-1D-myo-inositol 3-phosphate (1-18:0, 2-18:1) => phosphate + 1-phosphatidyl-1D-myo-inositol (1-18:0, 2-18:1)  (cytoplasm)
   Genes: Hanpo2_94126 or Hanpo2_17384 or Hanpo2_92152 or Hanpo2_17384 or Hanpo2_92152
   Note: Included by getModelFromHomology

165. PI 3,5-P2 phosphatase (1-18:1, 2-18:1), cytoplasm (r_3191), EC 3.1.3.-, 3.1.3.36
   H2O + 1-phosphatidyl-1D-myo-inositol 3,5-bisphosphate (1-18:1, 2-18:1) => phosphate + 1-phosphatidyl-1D-myo-inositol 3-phosphate (1-18:1, 2-18:1)  (cytoplasm)
   Genes: Hanpo2_17384 or Hanpo2_92152 or Hanpo2_17384 or Hanpo2_92152
   Note: Included by getModelFromHomology

166. PI 3-P phosphatase (1-18:1, 2-18:1), cytoplasm (r_3127), EC 3.1.3.-, 3.1.3.36, 3.1.3.64
   H2O + 1-phosphatidyl-1D-myo-inositol 3-phosphate (1-18:1, 2-18:1) => phosphate + 1-phosphatidyl-1D-myo-inositol (1-18:1, 2-18:1)  (cytoplasm)
   Genes: Hanpo2_94126 or Hanpo2_17384 or Hanpo2_92152 or Hanpo2_17384 or Hanpo2_92152
   Note: Included by getModelFromHomology

167. PI 4,5-P2 phosphatase (1-16:0, 2-16:1), cytoplasm (r_3200), EC 3.1.3.-, 3.1.3.36
   H2O + 1-phosphatidyl-1D-myo-inositol 4,5-bisphosphate (1-16:0, 2-16:1) => phosphate + 1-phosphatidyl-1D-myo-inositol 4-phosphate (1-16:0, 2-16:1)  (cytoplasm)
   Genes: Hanpo2_17384 or Hanpo2_17384 or Hanpo2_92152 or Hanpo2_17384 or Hanpo2_92152
   Note: Included by getModelFromHomology

168. PI 4-P phosphatase (1-16:0, 2-16:1), cytoplasm (r_3152), EC 3.1.3.-, 3.1.3.36
   H2O + 1-phosphatidyl-1D-myo-inositol 4-phosphate (1-16:0, 2-16:1) => phosphate + 1-phosphatidyl-1D-myo-inositol (1-16:0, 2-16:1)  (cytoplasm)
   Genes: Hanpo2_17384 or Hanpo2_92152 or Hanpo2_17384 or Hanpo2_92152
   Note: Included by getModelFromHomology

169. PI 4,5-P2 phosphatase (1-16:1, 2-16:1), cytoplasm (r_3201), EC 3.1.3.-, 3.1.3.36
   H2O + 1-phosphatidyl-1D-myo-inositol 4,5-bisphosphate (1-16:1, 2-16:1) => phosphate + 1-phosphatidyl-1D-myo-inositol 4-phosphate (1-16:1, 2-16:1)  (cytoplasm)
   Genes: Hanpo2_17384 or Hanpo2_17384 or Hanpo2_92152 or Hanpo2_17384 or Hanpo2_92152
   Note: Included by getModelFromHomology

170. PI 4-P phosphatase (1-16:1, 2-16:1), cytoplasm (r_3153), EC 3.1.3.-, 3.1.3.36
   H2O + 1-phosphatidyl-1D-myo-inositol 4-phosphate (1-16:1, 2-16:1) => phosphate + 1-phosphatidyl-1D-myo-inositol (1-16:1, 2-16:1)  (cytoplasm)
   Genes: Hanpo2_17384 or Hanpo2_92152 or Hanpo2_17384 or Hanpo2_92152
   Note: Included by getModelFromHomology

171. PI 4,5-P2 phosphatase (1-18:0, 2-16:1), cytoplasm (r_3202), EC 3.1.3.-, 3.1.3.36
   H2O + 1-phosphatidyl-1D-myo-inositol 4,5-bisphosphate (1-18:0, 2-16:1) => phosphate + 1-phosphatidyl-1D-myo-inositol 4-phosphate (1-18:0, 2-16:1)  (cytoplasm)
   Genes: Hanpo2_17384 or Hanpo2_17384 or Hanpo2_92152 or Hanpo2_17384 or Hanpo2_92152
   Note: Included by getModelFromHomology

172. PI 4-P phosphatase (1-18:0, 2-16:1), cytoplasm (r_3154), EC 3.1.3.-, 3.1.3.36
   H2O + 1-phosphatidyl-1D-myo-inositol 4-phosphate (1-18:0, 2-16:1) => phosphate + 1-phosphatidyl-1D-myo-inositol (1-18:0, 2-16:1)  (cytoplasm)
   Genes: Hanpo2_17384 or Hanpo2_92152 or Hanpo2_17384 or Hanpo2_92152
   Note: Included by getModelFromHomology

173. PI 4,5-P2 phosphatase (1-18:1, 2-16:1), cytoplasm (r_3203), EC 3.1.3.-, 3.1.3.36
   H2O + 1-phosphatidyl-1D-myo-inositol 4,5-bisphosphate (1-18:1, 2-16:1) => phosphate + 1-phosphatidyl-1D-myo-inositol 4-phosphate (1-18:1, 2-16:1)  (cytoplasm)
   Genes: Hanpo2_17384 or Hanpo2_17384 or Hanpo2_92152 or Hanpo2_17384 or Hanpo2_92152
   Note: Included by getModelFromHomology

174. PI 4-P phosphatase (1-18:1, 2-16:1), cytoplasm (r_3155), EC 3.1.3.-, 3.1.3.36
   H2O + 1-phosphatidyl-1D-myo-inositol 4-phosphate (1-18:1, 2-16:1) => phosphate + 1-phosphatidyl-1D-myo-inositol (1-18:1, 2-16:1)  (cytoplasm)
   Genes: Hanpo2_17384 or Hanpo2_92152 or Hanpo2_17384 or Hanpo2_92152
   Note: Included by getModelFromHomology

175. PI 4,5-P2 phosphatase (1-16:0, 2-18:1), cytoplasm (r_3204), EC 3.1.3.-, 3.1.3.36
   H2O + 1-phosphatidyl-1D-myo-inositol 4,5-bisphosphate (1-16:0, 2-18:1) => phosphate + 1-phosphatidyl-1D-myo-inositol 4-phosphate (1-16:0, 2-18:1)  (cytoplasm)
   Genes: Hanpo2_17384 or Hanpo2_17384 or Hanpo2_92152 or Hanpo2_17384 or Hanpo2_92152
   Note: Included by getModelFromHomology

176. PI 4-P phosphatase (1-16:0, 2-18:1), cytoplasm (r_3156), EC 3.1.3.-, 3.1.3.36
   H2O + 1-phosphatidyl-1D-myo-inositol 4-phosphate (1-16:0, 2-18:1) => phosphate + 1-phosphatidyl-1D-myo-inositol (1-16:0, 2-18:1)  (cytoplasm)
   Genes: Hanpo2_17384 or Hanpo2_92152 or Hanpo2_17384 or Hanpo2_92152
   Note: Included by getModelFromHomology

177. PI 4,5-P2 phosphatase (1-16:1, 2-18:1), cytoplasm (r_3205), EC 3.1.3.-, 3.1.3.36
   H2O + 1-phosphatidyl-1D-myo-inositol 4,5-bisphosphate (1-16:1, 2-18:1) => phosphate + 1-phosphatidyl-1D-myo-inositol 4-phosphate (1-16:1, 2-18:1)  (cytoplasm)
   Genes: Hanpo2_17384 or Hanpo2_17384 or Hanpo2_92152 or Hanpo2_17384 or Hanpo2_92152
   Note: Included by getModelFromHomology

178. PI 4-P phosphatase (1-16:1, 2-18:1), cytoplasm (r_3157), EC 3.1.3.-, 3.1.3.36
   H2O + 1-phosphatidyl-1D-myo-inositol 4-phosphate (1-16:1, 2-18:1) => phosphate + 1-phosphatidyl-1D-myo-inositol (1-16:1, 2-18:1)  (cytoplasm)
   Genes: Hanpo2_17384 or Hanpo2_92152 or Hanpo2_17384 or Hanpo2_92152
   Note: Included by getModelFromHomology

179. PI 4,5-P2 phosphatase (1-18:0, 2-18:1), cytoplasm (r_3206), EC 3.1.3.-, 3.1.3.36
   H2O + 1-phosphatidyl-1D-myo-inositol 4,5-bisphosphate (1-18:0, 2-18:1) => phosphate + 1-phosphatidyl-1D-myo-inositol 4-phosphate (1-18:0, 2-18:1)  (cytoplasm)
   Genes: Hanpo2_17384 or Hanpo2_17384 or Hanpo2_92152 or Hanpo2_17384 or Hanpo2_92152
   Note: Included by getModelFromHomology

180. PI 4-P phosphatase (1-18:0, 2-18:1), cytoplasm (r_3158), EC 3.1.3.-, 3.1.3.36
   H2O + 1-phosphatidyl-1D-myo-inositol 4-phosphate (1-18:0, 2-18:1) => phosphate + 1-phosphatidyl-1D-myo-inositol (1-18:0, 2-18:1)  (cytoplasm)
   Genes: Hanpo2_17384 or Hanpo2_92152 or Hanpo2_17384 or Hanpo2_92152
   Note: Included by getModelFromHomology

181. PI 4,5-P2 phosphatase (1-18:1, 2-18:1), cytoplasm (r_3207), EC 3.1.3.-, 3.1.3.36
   H2O + 1-phosphatidyl-1D-myo-inositol 4,5-bisphosphate (1-18:1, 2-18:1) => phosphate + 1-phosphatidyl-1D-myo-inositol 4-phosphate (1-18:1, 2-18:1)  (cytoplasm)
   Genes: Hanpo2_17384 or Hanpo2_17384 or Hanpo2_92152 or Hanpo2_17384 or Hanpo2_92152
   Note: Included by getModelFromHomology

182. PI 4-P phosphatase (1-18:1, 2-18:1), cytoplasm (r_3159), EC 3.1.3.-, 3.1.3.36
   H2O + 1-phosphatidyl-1D-myo-inositol 4-phosphate (1-18:1, 2-18:1) => phosphate + 1-phosphatidyl-1D-myo-inositol (1-18:1, 2-18:1)  (cytoplasm)
   Genes: Hanpo2_17384 or Hanpo2_92152 or Hanpo2_17384 or Hanpo2_92152
   Note: Included by getModelFromHomology